# One carbon pool by folate - Thermobispora bispora
KEGG pathway tbi00670
Organism: Thermobispora bispora (Prokaryotes > Bacteria > Actinomycetota > Thermobispora)
The steps and any description are KEGG's general ones. This genome's genes are matched to them by orthology.
Class: Metabolism > Metabolism of cofactors and vitamins

## Methionine degradation (module M00035, partly present)
Step 1: L-Methionine => S-Adenosyl-L-methionine. Orthophosphate + Diphosphate + S-Adenosyl-L-methionine <=> ATP + L-Methionine + H2O (R00177, EC 2.5.1.6). Catalysed by S-adenosylmethionine synthetase: Tbis_1363.
Step 2: S-Adenosyl-L-methionine => S-Adenosyl-L-homocysteine. Reaction R04858. No gene is listed for this step.
Step 3: S-Adenosyl-L-homocysteine => L-Homocysteine. S-Adenosyl-L-homocysteine + H2O <=> Adenosine + L-Homocysteine (R00192, EC 3.13.2.1). Catalysed by adenosylhomocysteinase: Tbis_0763, Tbis_0764.
Step 4: L-Serine + L-Homocysteine => L-Cystathionine. L-Serine + L-Homocysteine <=> L-Cystathionine + H2O (R01290, EC 4.2.1.22). Catalysed by cystathionine beta-synthase: Tbis_3118.

## C1-unit interconversion, prokaryotes (module M00140, partly present)
Step 1: Tetrahydrofolate <=> 5,10-Methylenetetrahydrofolate. 5,10-Methylenetetrahydrofolate + Glycine + H2O <=> Tetrahydrofolate + L-Serine (R00945, EC 2.1.2.1). Catalysed by glycine hydroxymethyltransferase: Tbis_2242.
Step 2: 5,10-Methylenetetrahydrofolate <=> 5,10-Methenyltetrahydrofolate. 5,10-Methylenetetrahydrofolate + NADP+ <=> 5,10-Methenyltetrahydrofolate + NADPH (R01220, EC 1.5.1.5). Catalysed by methylenetetrahydrofolate dehydrogenase (NADP+) / methenyltetrahydrofolate cyclohydrolase: Tbis_0661.
Step 3: 5,10-Methenyltetrahydrofolate <=> 10-Formyltetrahydrofolate. 5,10-Methenyltetrahydrofolate + H2O <=> 10-Formyltetrahydrofolate + H+ (R01655, EC 3.5.4.9). Catalysed by methylenetetrahydrofolate dehydrogenase (NADP+) / methenyltetrahydrofolate cyclohydrolase: Tbis_0661.
Step 4: 10-Formyltetrahydrofolate <=> Tetrahydrofolate. Reaction R00943. No gene is listed for this step.

## Further reactions
Betaine aldehyde => Betaine. Betaine aldehyde + NAD+ + H2O <=> Betaine + NADH + 2 H+ (R02565, EC 1.2.1.8). Catalysed by betaine-aldehyde dehydrogenase: Tbis_1008, Tbis_2606.
Betaine aldehyde => Betaine. Betaine aldehyde + NADP+ + H2O <=> Betaine + NADPH + 2 H+ (R02566, EC 1.2.1.8). Catalysed by betaine-aldehyde dehydrogenase: Tbis_1008, Tbis_2606.
5-Methyltetrahydrofolate <=> Tetrahydrofolate. 5-Methyltetrahydrofolate + L-Homocysteine <=> Tetrahydrofolate + L-Methionine (R00946, EC 2.1.1.13). Catalysed by 5-methyltetrahydrofolate--homocysteine methyltransferase: Tbis_1854.
Tetrahydrofolate <=> 5,10-Methylenetetrahydrofolate. [Protein]-S8-aminomethyldihydrolipoyllysine + Tetrahydrofolate <=> Dihydrolipoylprotein + 5,10-Methylenetetrahydrofolate + Ammonia (R04125, EC 2.1.2.10). Catalysed by glycine cleavage system T protein (aminomethyltransferase): Tbis_0961.
5,10-Methylenetetrahydrofolate <=> Tetrahydrofolate. 5,10-Methylenetetrahydrofolate + dUMP + NADPH + H+ <=> Tetrahydrofolate + dTMP + NADP+ (R06613, EC 2.1.1.148). Catalysed by thymidylate synthase (FAD): Tbis_1689.
5,10-Methylenetetrahydrofolate => 5-Methyltetrahydrofolate. 5-Methyltetrahydrofolate + NAD+ <=> 5,10-Methylenetetrahydrofolate + NADH + H+ (R07168, EC 1.5.1.54). Catalysed by methylenetetrahydrofolate reductase (NADH): Tbis_1345.
5,10-Methenyltetrahydrofolate => Folinic acid. Folinic acid <=> 5,10-Methenyltetrahydrofolate + H2O (R02300, EC 2.1.2.10). Catalysed by glycine cleavage system T protein (aminomethyltransferase): Tbis_0961.
Folinic acid => 5,10-Methenyltetrahydrofolate. ATP + Folinic acid + H+ <=> ADP + Orthophosphate + 5,10-Methenyltetrahydrofolate (R02301, EC 6.3.3.2). Catalysed by 5-formyltetrahydrofolate cyclo-ligase: Tbis_3189.
5,10-Methenyltetrahydrofolate => Tetrahydrofolate. 5'-Phosphoribosylglycinamide + 5,10-Methenyltetrahydrofolate + H2O <=> 5'-Phosphoribosyl-N-formylglycinamide + Tetrahydrofolate (R04326, EC 2.1.2.2). Catalysed by phosphoribosylglycinamide formyltransferase 1: Tbis_0659.
10-Formyltetrahydrofolate => Tetrahydrofolate. 10-Formyltetrahydrofolate + H2O <=> Formate + Tetrahydrofolate (R00944, EC 3.5.1.10). Catalysed by formyltetrahydrofolate deformylase: Tbis_2544.
10-Formyltetrahydrofolate <=> Tetrahydrofolate. 10-Formyltetrahydrofolate + 5'-Phosphoribosylglycinamide <=> Tetrahydrofolate + 5'-Phosphoribosyl-N-formylglycinamide (R04325, EC 2.1.2.2). Catalysed by phosphoribosylglycinamide formyltransferase 1: Tbis_0659.
10-Formyltetrahydrofolate <=> Tetrahydrofolate. 10-Formyltetrahydrofolate + 1-(5'-Phosphoribosyl)-5-amino-4-imidazolecarboxamide <=> Tetrahydrofolate + 1-(5'-Phosphoribosyl)-5-formamido-4-imidazolecarboxamide (R04560, EC 2.1.2.3). Catalysed by phosphoribosylaminoimidazolecarboxamide formyltransferase / IMP cyclohydrolase: Tbis_0660.
L-Homocysteine => L-Methionine. S-Methyl-L-methionine + L-Homocysteine <=> 2 L-Methionine (R11063, EC 2.1.1.10). Catalysed by homocysteine S-methyltransferase: Tbis_1315.

## Other genes on the map
Tbis_1697: glycine dehydrogenase [K00281; EC 1.4.4.2]
Tbis_1270: dihydrolipoamide dehydrogenase [K00382; EC 1.8.1.4]
Tbis_0960: glycine cleavage system H protein [K02437]

## Modules complete in this genome
Glycine cleavage system (M00621)
